AMP biosynthesis via de novo pathway in Petropleomorpha daqingensis

Class: Purine metabolism. Proteins placed by automatic annotation (unreviewed entries).

Sub-pathway: AMP from IMP
Step 2 of 2: adenylosuccinate lyase (EC 4.3.2.2). Genes: GGQ55_001352 (A0A853CBH4)
  N(6)-(1,2-dicarboxyethyl)-AMP = fumarate + AMP [RHEA:16853]
  (2S)-2-[5-amino-1-(5-phospho-beta-D-ribosyl)imidazole-4-carboxamido]succinate = 5-amino-1-(5-phospho-beta-D-ribosyl)imidazole-4-carboxamide + fumarate [RHEA:23920]
